Propanoyl-CoA degradation in Phenylobacterium zucineum HLK1

Class: Metabolic intermediate metabolism. Proteins placed by automatic annotation (unreviewed entries).

Sub-pathway: succinyl-CoA from propanoyl-CoA
Step 1 of 3: propionyl-CoA carboxylase (EC 6.4.1.3). Genes: pccA (PHZ_c1278, B4R922)
  propanoyl-CoA + hydrogencarbonate + ATP = (S)-methylmalonyl-CoA + ADP + phosphate + H(+) [RHEA:23720]
